ihGlycopastoris (YeastsModels): Sulfur metabolism
Organism: Komagataella phaffii GS115
7 reactions and 5 genes.

- ATP_C10H16N5O13P3 + Sulfate_H2O4S => Diphosphate_H4O7P2 + Adenylyl sulfate_C10H14N5O10PS in the cytosol. ATP:sulfate adenylyltransferase, encoded by PAS_chr1-4_0253.
- ATP_C10H16N5O13P3 + Adenylyl sulfate_C10H14N5O10PS => ADP_C10H15N5O10P2 + 3'-Phosphoadenylyl sulfate_C10H15N5O13P2S in the cytosol. ATP:adenylylsulfate 3'-phosphotransferase, encoded by PAS_chr3_0667.
- Thioredoxin_C10H14N4O4S2R4 + 3'-Phosphoadenylyl sulfate_C10H15N5O13P2S => Sulfite_H2SO3 + Thioredoxin disulfide_C10H12N4O4S2R4 + Adenosine 3',5'-bisphosphate_C10H15N5O10P2 in the cytosol. adenosine 3',5'-bisphosphate,sulfite:oxidized-thioredoxin oxidoreductase (3'-phosphoadenosine-5'-phosphosulfate -forming), no gene assigned.
- 3 H+_H + 3 NADPH_C21H30N7O17P3 + Sulfite_H2SO3 => 3 H2O_H2O + 3 NADP+_C21H28N7O17P3 + Hydrogen sulfide_H2S in the cytosol. hydrogen-sulfide:NADP+ oxidoreductase, encoded by (PAS_chr4_0369) or (PAS_chr3_1084).
- H2O_H2O + Adenosine 3',5'-bisphosphate_C10H15N5O10P2 => Orthophosphate_H3O4P + AMP_C10H14N5O7P in the cytosol. Adenosine 3',5'-bisphosphate 3'-phosphohydrolase, encoded by PAS_chr2-1_0547.
- H2O_H2O + 3'-Phosphoadenylyl sulfate_C10H15N5O13P2S => Orthophosphate_H3O4P + Adenylyl sulfate_C10H14N5O10PS in the cytosol. 3'-Phospho-5'-adenylyl sulfate 3'-phosphohydrolase, encoded by PAS_chr2-1_0547.
- 6 H+_H + Sulfite_H2SO3 + 6 Reduced ferredoxin => 3 H2O_H2O + Hydrogen sulfide_H2S + 6 Oxidized ferredoxin in the cytosol. Hydrogen-sulfide:ferredoxin oxidoreductase, no gene assigned.

Genes: PAS_chr4_0369, PAS_chr3_1084, PAS_chr3_0667, PAS_chr1-4_0253, PAS_chr2-1_0547